INPP4B
Organism: Homo sapiens

Predicted complexes listed under this subunit:
INPP4B, ARL11 [hu.MAP3]
C2orf72, INPP4B, TMEM151A [hu.MAP3]